Arginine and proline metabolism in Thermococcus paralvinellae
Subsystem of KBase model GCF_000517445.1, a genome-scale metabolic model of Thermococcus paralvinellae. It holds 13 reactions and 13 genes.
The model file names no subsystems; reactions are grouped by the subsystem or pathway that their identifiers have in BiGG, VMH, KEGG or MetaCyc, so a group may be only a fragment of its pathway.

- L-Glutamate5-semialdehyde → H2O + H+ + 1-Pyrroline-5-carboxylate in the cytosol. L-glutamate 5-semialdehyde dehydratase (spontaneous), no gene assigned. KEGG R03314.
- NADP + L-Proline ⇌ NADPH + 2 H+ + 1-Pyrroline-5-carboxylate in the cytosol. L-Proline:NADP+ 5-oxidoreductase (EC 1.5.1.2), encoded by proC [TES1_RS02460]. KEGG R01251.
- NAD + L-Proline ⇌ NADH + 2 H+ + 1-Pyrroline-5-carboxylate in the cytosol. L-Proline:NAD+ 5-oxidoreductase (EC 1.5.1.2), encoded by proC [TES1_RS02460]. KEGG R01248.
- H2O + 4-Guanidinobutanamide → NH3 + 4-Guanidinobutanoate in the cytosol. 4-Guanidinobutanamide amidohydrolase (EC 3.5.1.4), encoded by TES1_RS09055. KEGG R03180.
- H2O + L-Arginine → Ornithine + Urea in the cytosol. L-Arginine amidinohydrolase (EC 3.5.3.1), encoded by TES1_RS03915. KEGG R00551.
- Ornithine ⇌ NH3 + L-Proline in the cytosol. L-ornithine ammonia-lyase (cyclizing; L-proline-forming) (EC 4.3.1.12), encoded by TES1_RS05545. KEGG R00671.
- L-Proline ⇌ D-Proline in the cytosol. proline racemase (EC 5.1.1.4), encoded by TES1_RS05550. KEGG R01255.
- H2O + N-Acetylornithine ⇌ Acetate + Ornithine in the cytosol. N2-Acetyl-L-ornithine amidohydrolase (EC 3.5.1.14, 3.5.1.16), encoded by TES1_RS03255 and TES1_RS08735 and TES1_RS08205. KEGG R00669.
- Ornithine + Carbamoylphosphate → Phosphate + H+ + Citrulline in the cytosol. Carbamoyl-phosphate:L-ornithine carbamoyltransferase (EC 2.1.3.3), encoded by argF [TES1_RS00760]. KEGG R01398.
- Ornithine + H+ → CO2 + Putrescine in the cytosol. L-ornithine carboxy-lyase (putrescine-forming) (EC 4.1.1.17), no gene assigned. KEGG R00670.
- H2O + Agmatine → Urea + Putrescine in the cytosol. Agmatine amidinohydrolase (EC 3.5.3.11), encoded by speB [TES1_RS00725]. KEGG R01157.
- NADPH + H+ + n-acetylglutamyl-phosphate → NADP + Phosphate + 2-Acetamido-5-oxopentanoate in the cytosol. N-acetyl-L-glutamate-5-semialdehyde:NADP+ 5-oxidoreductase (phosphrylating) (EC 1.2.1.38), encoded by argC [TES1_RS02625]. KEGG R03443.
- H2O + 3 H+ + Allophanate → 2 CO2 + 2 NH3 in the cytosol. Urea-1-carboxylate amidohydrolase (EC 3.5.1.54), encoded by TES1_RS05850 and pxpB [TES1_RS05845]. KEGG R00005.

Genes: TES1_RS05545, TES1_RS09055, TES1_RS03915, proC, TES1_RS03255, TES1_RS08735, TES1_RS08205, speB, argC, TES1_RS05850, pxpB, argF, TES1_RS05550